MapMan bin: Vesicle trafficking > anterograde trafficking > vacuolar protein sorting > co-chaperone (GRV2)
Species: Chenopodium quinoa
Database: MapMan bin assignment (MapMan store resource 546)
Identifier: 22.1.4.4
Parent bin: Vesicle trafficking > anterograde trafficking > vacuolar protein sorting

Genes assigned to this bin (2):
- aur62031297-ra
- aur62027382-ra
